Carbon fixation in photosynthetic organisms - Algoriphagus halophilus
KEGG pathway ahap00710
Organism: Algoriphagus halophilus (Prokaryotes > Bacteria > Bacteroidota > Algoriphagus)
The steps and any description are KEGG's general ones. This genome's genes are matched to them by orthology.
Only part of this genome's gene assignments is listed here.
Class: Metabolism > Energy metabolism

[Reductive pentose phosphate cycle (Calvin cycle) (module M00165, partly present)]
(1) CO2 + D-Ribulose 1,5-bisphosphate => 3-Phospho-D-glycerate. Reaction R00024.
(2) 3-Phospho-D-glycerate => 3-Phospho-D-glyceroyl phosphate. Reaction R01512.
(3) 3-Phospho-D-glyceroyl phosphate => D-Glyceraldehyde 3-phosphate. D-Glyceraldehyde 3-phosphate + Orthophosphate + NAD+ <=> 3-Phospho-D-glyceroyl phosphate + NADH + H+ (R01061, EC 1.2.1.12). Catalysed by glyceraldehyde 3-phosphate dehydrogenase (phosphorylating): gap (V8V91_02090), gap (V8V91_20450).
(4) D-Glyceraldehyde 3-phosphate <=> Glycerone phosphate (R01015, EC 5.3.1.1). Catalysed by triosephosphate isomerase (TIM): tpiA (V8V91_13435).
(5) D-Glyceraldehyde 3-phosphate + Glycerone phosphate => D-Fructose 1,6-bisphosphate. D-Fructose 1,6-bisphosphate <=> Glycerone phosphate + D-Glyceraldehyde 3-phosphate (R01068, EC 4.1.2.13). Catalysed by fructose-bisphosphate aldolase, class II: fbaA (V8V91_26390).
(6) D-Fructose 1,6-bisphosphate => D-Fructose 6-phosphate. D-Fructose 1,6-bisphosphate + H2O <=> D-Fructose 6-phosphate + Orthophosphate (R00762, EC 3.1.3.11). Catalysed by fructose-1,6-bisphosphatase I: fbp (V8V91_11900).
(7) D-Fructose 6-phosphate + D-Glyceraldehyde 3-phosphate => D-Erythrose 4-phosphate + D-Xylulose 5-phosphate. Reaction R01067.
(8) D-Erythrose 4-phosphate + Glycerone phosphate => Sedoheptulose 1,7-bisphosphate. Sedoheptulose 1,7-bisphosphate <=> Glycerone phosphate + D-Erythrose 4-phosphate (R01829, EC 4.1.2.13). Catalysed by fructose-bisphosphate aldolase, class II: fbaA.
(9) From the product of step 7: D-Erythrose 4-phosphate + D-Fructose 6-phosphate => Sedoheptulose 7-phosphate + D-Glyceraldehyde 3-phosphate. Sedoheptulose 7-phosphate + D-Glyceraldehyde 3-phosphate <=> D-Erythrose 4-phosphate + D-Fructose 6-phosphate (R08575, EC 2.2.1.2). Catalysed by transaldolase: fsa (V8V91_08260).
(10) From the product of step 8: Sedoheptulose 1,7-bisphosphate => Sedoheptulose 7-phosphate. Reaction R01845.
(11) Sedoheptulose 7-phosphate + D-Glyceraldehyde 3-phosphate => D-Ribose 5-phosphate + D-Xylulose 5-phosphate. Reaction R01641.
(12) D-Ribose 5-phosphate <=> D-Ribulose 5-phosphate (R01056, EC 5.3.1.6). Catalysed by ribose 5-phosphate isomerase B: rpiB (V8V91_17005).
(13) From the product of step 11: D-Xylulose 5-phosphate => D-Ribulose 5-phosphate. D-Ribulose 5-phosphate <=> D-Xylulose 5-phosphate (R01529, EC 5.1.3.1). Catalysed by ribulose-phosphate 3-epimerase: rpe (V8V91_00305).
(14) D-Ribulose 5-phosphate => D-Ribulose 1,5-bisphosphate. Reaction R01523.

[Further reactions]
- Oxaloacetate => (S)-Malate. (S)-Malate + NAD+ <=> Oxaloacetate + NADH + H+ (R00342, EC 1.1.1.37). Catalysed by malate dehydrogenase: mdh (V8V91_19975).
